Organism: Rhynchophorus ferrugineus. Proteins placed by automatic annotation (unreviewed entries).

Other members. Genes: GWI33_000989 (A0A834IEJ6)

Pathway: chlorophyll biosynthesis (porphyrin-containing compound metabolism) in Rhynchophorus ferrugineus.
